L-lysine biosynthesis via DAP pathway in Thermomonospora echinospora

Class: Amino-acid biosynthesis. Proteins placed by automatic annotation (unreviewed entries).

Sub-pathway: (S)-tetrahydrodipicolinate from L-aspartate
Step 1 of 4: aspartate kinase (EC 2.7.2.4). Genes: SAMN04489712_10646 (A0A1H6AW81), SAMN04489712_11510 (A0A1H6DA18)
  L-aspartate + ATP = 4-phospho-L-aspartate + ADP [RHEA:23776]
Step 2 of 4: aspartate-semialdehyde dehydrogenase (EC 1.2.1.11). Genes: asd (SAMN04489712_11511, A0A1H6DCC6)
  L-aspartate 4-semialdehyde + phosphate + NADP(+) = 4-phospho-L-aspartate + NADPH + H(+) [RHEA:24284]
Step 3 of 4: 4-hydroxy-tetrahydrodipicolinate synthase (EC 4.3.3.7). Genes: dapA (SAMN04489712_107218, A0A1H6BLE4)
  L-aspartate 4-semialdehyde + pyruvate = (2S,4S)-4-hydroxy-2,3,4,5-tetrahydrodipicolinate + H2O + H(+) [RHEA:34171]
Step 4 of 4: 4-hydroxy-tetrahydrodipicolinate reductase (EC 1.17.1.8). Genes: dapB (SAMN04489712_107232, A0A1H6BMM0)
  (S)-2,3,4,5-tetrahydrodipicolinate + NAD(+) + H2O = (2S,4S)-4-hydroxy-2,3,4,5-tetrahydrodipicolinate + NADH + H(+) [RHEA:35323]
  (S)-2,3,4,5-tetrahydrodipicolinate + NADP(+) + H2O = (2S,4S)-4-hydroxy-2,3,4,5-tetrahydrodipicolinate + NADPH + H(+) [RHEA:35331]

Sub-pathway: DL-2,6-diaminopimelate from LL-2,6-diaminopimelate
Step 1 of 1: diaminopimelate epimerase (EC 5.1.1.7). Genes: dapF (SAMN04489712_107183, A0A1H6BK28)
  (2S,6S)-2,6-diaminopimelate = meso-2,6-diaminopimelate [RHEA:15393]

Sub-pathway: L-lysine from DL-2,6-diaminopimelate
Step 1 of 1: diaminopimelate decarboxylase (EC 4.1.1.20). Genes: lysA (SAMN04489712_102516, A0A1H5VYQ0)
  meso-2,6-diaminopimelate + H(+) = L-lysine + CO2 [RHEA:15101]
